Organism: Zea mays CML277
Source: MaizeGDB_E2P2_CML277 E2P2 pathway table (computationally predicted pathway/genome database)

Steps:
1. D-ribose 5-phosphate + ATP => H+ + 5-phospho-α-D-ribose 1-diphosphate + AMP (EC 2.7.6.1)
   enzyme: ribose-phosphate diphosphokinase, encoded by Zm00024ab000120, Zm00024ab157150, Zm00024ab192300, Zm00024ab192330, Zm00024ab234440, Zm00024ab256740, Zm00024ab396290

Genes (7): Zm00024ab000120, Zm00024ab157150, Zm00024ab192300, Zm00024ab192330, Zm00024ab234440, Zm00024ab256740, Zm00024ab396290

Pathway name: PRPP biosynthesis

Identifier: PWY0-662
Synonyms: 5-phosphoribosyl 1-pyrophosphate biosynthesis
Pathway class: Sugar Phosphate Biosynthesis
Linked pathways: D-ribose 5-phosphate -> pentose phosphate pathway (non-oxidative branch) -> ribose phosphorylation
Evidence in the reference record: experimental

Summary (from the reference record of this pathway):
General background: Phosphoribosyl-α-1-diphosphate (PRPP) is the starting point for the de novo biosynthesis of purines (see DENOVOPURINE3-PWY, superpathway of purine nucleotides de novo biosynthesis I) and histidine biosynthesis and is the phosphoribosyl donor involved in the biosynthesis and salvage of pyrimidines (see UMP biosynthesis, pyrimidine salvage pathway) and tryptophan biosynthesis. Therefore PRPP synthases catalyzing PRPP are believed to be essential for all free living organisms [PMID 15820655]. PRPP may be synthesized from ribose 5-phosphate by PRPP synthase or, alternately, by the enzymes phosphopentomutase, ribose 1-phosphokinase (putative), and ribose 1,5-bisphosphokinase as shown in E. coli [PMID 12700258]. About the pathway: The PRPP synthases catalyzing the formation of PRPP from ribose 5-phosphate (RPP) can be divided into two classes. Class 1 comprises the 'classical' PRPP synthases requiring inorganic phosphate (Pi) for maximal activity. Class 2 is a recently discovered novel group of PRPP synthases which do not need Pi for activity, exhibit a low specificity for diphosphoryl donors and lack allosteric regulation [PMID 11278632] [PMID 11604537]. The genes encoding four isoforms of 5-phospho-D-ribosyl alpha-1-diphosphate synthase, i.e. PRPP synthases 1 to 4 have been identified in Arabidopsis thaliana and partially characterized. PRPP synthases 1 and 2 belong to the classic class I and reach maximal activity only when provided with Pi whereas PRPP synthases 3 and 4 were independent of Pi for activity [PMID 10082968]. The occurrence of those two classes of PRPP synthases in plants has been discussed as a functional redundancy that may support the PRPP formation over a wide range and more independent of intracellular Pi concentrations.
